Organism: Cellulosimicrobium funkei. Proteins placed by automatic annotation (unreviewed entries).

Member: D-alanine--D-alanine ligase (EC 6.3.2.4). Genes: ddl (FB00_09270, A0A0H2KTF7), ddl (FB00_00570, A0A0H2L840), ddl (E1O70_11275, A0A4Y8R2F7), ddl (E1O70_00455, A0A4Y8R7V1)
  2 D-alanine + ATP = D-alanyl-D-alanine + ADP + phosphate + H(+) [RHEA:11224]
Member: UDP-N-acetylmuramate dehydrogenase (EC 1.3.1.98). Genes: murB (FB00_17635, A0A0H2KIV6), murB (E1O70_10580, A0A4Y8R420)
  UDP-N-acetyl-alpha-D-muramate + NADP(+) = UDP-N-acetyl-3-O-(1-carboxyvinyl)-alpha-D-glucosamine + NADPH + H(+) [RHEA:12248]
Member: glutamate racemase (EC 5.1.1.3). Genes: murI (FB00_12725, A0A0H2KML3), murI (E1O70_18775, A0A4Y8QXH3)
  L-glutamate = D-glutamate [RHEA:12813]
Member: UDP-N-acetylmuramoyl-L-alanine--D-glutamate ligase (EC 6.3.2.9). Genes: murD (FB00_16930, A0A0H2KIW2), murD (E1O70_16880, A0A4Y8QYZ6)
  UDP-N-acetyl-alpha-D-muramoyl-L-alanine + D-glutamate + ATP = UDP-N-acetyl-alpha-D-muramoyl-L-alanyl-D-glutamate + ADP + phosphate + H(+) [RHEA:16429]
Member: UDP-N-acetylglucosamine 1-carboxyvinyltransferase (EC 2.5.1.7). Genes: murA (FB00_09215, A0A0H2KPL4), murA (E1O70_11210, A0A4Y8R2E5)
  phosphoenolpyruvate + UDP-N-acetyl-alpha-D-glucosamine = UDP-N-acetyl-3-O-(1-carboxyvinyl)-alpha-D-glucosamine + phosphate [RHEA:18681]
Member: UDP-N-acetylmuramate--L-alanine ligase (EC 6.3.2.8). Genes: murC (FB00_16915, A0A0H2L0A9), murC (E1O70_16895, A0A4Y8QZZ4)
  UDP-N-acetyl-alpha-D-muramate + L-alanine + ATP = UDP-N-acetyl-alpha-D-muramoyl-L-alanine + ADP + phosphate + H(+) [RHEA:23372]
Member: UDP-N-acetylmuramoyl-tripeptide--D-alanyl-D-alanine ligase (EC 6.3.2.10). Genes: murF (FB00_16940, A0A0H2L0B4), murF (E1O70_16870, A0A4Y8QYG0)
  D-alanyl-D-alanine + UDP-N-acetyl-alpha-D-muramoyl-L-alanyl-gamma-D-glutamyl-meso-2,6-diaminopimelate + ATP = UDP-N-acetyl-alpha-D-muramoyl-L-alanyl-gamma-D-glutamyl-meso-2,6-diaminopimeloyl-D-alanyl-D-alanine + ADP + phosphate + H(+) [RHEA:28374]
Member: phospho-N-acetylmuramoyl-pentapeptide-transferase (EC 2.7.8.13). Genes: mraY (FB00_16935, A0A0H2KJD8), mraY (E1O70_16875, A0A4Y8QZT9)
  UDP-N-acetyl-alpha-D-muramoyl-L-alanyl-gamma-D-glutamyl-meso-2,6-diaminopimeloyl-D-alanyl-D-alanine + di-trans,octa-cis-undecaprenyl phosphate = di-trans,octa-cis-undecaprenyl diphospho-N-acetyl-alpha-D-muramoyl-L-alanyl-D-glutamyl-meso-2,6-diaminopimeloyl-D-alanyl-D-alanine + UMP [RHEA:28386]
Member: undecaprenyldiphospho-muramoylpentapeptide beta-N-acetylglucosaminyltransferase (EC 2.4.1.227). Genes: murG (FB00_16920, A0A0H2KKA3), murG (E1O70_16890, A0A4Y8QYM7)
  di-trans,octa-cis-undecaprenyl diphospho-N-acetyl-alpha-D-muramoyl-L-alanyl-D-glutamyl-meso-2,6-diaminopimeloyl-D-alanyl-D-alanine + UDP-N-acetyl-alpha-D-glucosamine = di-trans,octa-cis-undecaprenyl diphospho-[N-acetyl-alpha-D-glucosaminyl-(1->4)]-N-acetyl-alpha-D-muramoyl-L-alanyl-D-glutamyl-meso-2,6-diaminopimeloyl-D-alanyl-D-alanine + UDP + H(+) [RHEA:31227]
Other members. Genes: FB00_17630 (A0A0H2KID7), FB00_15575 (A0A0H2KL48), murE (E1O70_16865, A0A4Y8QYH8), E1O70_10575 (A0A4Y8R2T2)

Pathway: peptidoglycan biosynthesis (cell wall biogenesis) in Cellulosimicrobium funkei.
